(R)-mevalonate degradation in Vagococcus elongatus

Class: Metabolic intermediate metabolism. Proteins placed by automatic annotation (unreviewed entries).

Sub-pathway: (S)-3-hydroxy-3-methylglutaryl-CoA from (R)-mevalonate
Step 1 of 1: hydroxymethylglutaryl-CoA reductase (EC 1.1.1.88). Genes: CBF29_01085 (A0A430B638)
  (R)-mevalonate + 2 NAD(+) + CoA = (3S)-3-hydroxy-3-methylglutaryl-CoA + 2 NADH + 2 H(+) [RHEA:14833]
